Platelet Aggregation (Plug Formation)

Organism: Rattus norvegicus
Source: Reactome R-RNO-76009

Inferred computationally, by protein orthology, from the curated human pathway; names of forms and residue numbers follow that pathway's proteins.

PMID: 17585075, 18174460

Parent pathway: Platelet activation, signaling and aggregation
Sub-pathways:
- Integrin signaling
- Adrenaline signalling through Alpha-2 adrenergic receptor

Members (sub-pathways included) (29): Adra2a, Adra2b, Adra2c, Akt1, Apbb1ip, Bcar1, Crk, Csk, Fga, Fgb, Fgg, Fn1, Grb2, Itga2b, Itgb3, Pdpk1, Ptk2, Ptpn1, Rap1a, Rap1b, Rapgef3, Rapgef4, Rasgrp1, Rasgrp2, Shc1, Sos1, Src, Syk, Tln1